Pathway: Vancomycin resistance - Paenibacillus donghaensis
KEGG pathway pdh01502
Organism: Paenibacillus donghaensis (Prokaryotes > Bacteria > Bacilli > Paenibacillus)
Genes are placed on KEGG's reference pathway by orthology. The organism may not use every step.
Class: Human Diseases > Drug resistance: antimicrobial

## Interactions and regulation (reference wiring, genes placed by orthology)
  Vancomycin is linked to B9T62_04655 [vanSB]/B9T62_36050 [vanSC] (relation type not given).
  B9T62_04655 [vanSB]/B9T62_36050 [vanSC] activates B9T62_12120 [vanRC] group (B9T62_12120 [vanRC], B9T62_36040 [vanRC], B9T62_28895 [vanRC], B9T62_30910 [vanRC]) by phosphorylation.
  B9T62_12120 [vanRC] group induces expression of B9T62_11440 [vanX] and B9T62_29805 [vanY]/B9T62_30900 [vanY].

## Genes
  B9T62_04655: two-component sensor histidine kinase [K18345; EC 2.7.13.3]
  B9T62_36050: VanS [K18350; EC 2.7.13.3]
  B9T62_12120: hypothetical protein [K18349]
  B9T62_36040: DNA-binding response regulator [K18349]
  B9T62_28895: DNA-binding response regulator [K18349]
  B9T62_30910: DNA-binding response regulator [K18349]
  B9T62_11440: peptidase M15 [K08641; EC 3.4.13.22]
  B9T62_01490: D-alanine--D-alanine ligase [K01921; EC 6.3.2.4]
  B9T62_35335: D-alanine--D-alanine ligase A [K01921; EC 6.3.2.4]
  alr (B9T62_00450): alanine racemase [K01775; EC 5.1.1.1]
  B9T62_23835: UDP-N-acetylmuramoyl-tripeptide--D-alanyl-D-alanine ligase [K01929; EC 6.3.2.10]
  B9T62_23830: phospho-N-acetylmuramoyl-pentapeptide-transferase [K01000; EC 2.7.8.13]
  mraY (B9T62_17740): phospho-N-acetylmuramoyl-pentapeptide-transferase [K01000; EC 2.7.8.13]
  murG (B9T62_23815): undecaprenyldiphospho-muramoylpentapeptide beta-N-acetylglucosaminyltransferase [K02563; EC 2.4.1.227]
  B9T62_01925: undecaprenyldiphospho-muramoylpentapeptide beta-N-acetylglucosaminyltransferase [K02563; EC 2.4.1.227]
  B9T62_29805: peptidase M15 [K07260; EC 3.4.17.14]
  B9T62_30900: D-Ala-D-Ala carboxypeptidase VanY [K07260; EC 3.4.17.14]
  B9T62_13740: vancomycin resistance protein [K18346]
